Organism: Durio zibethinus
Source: MapMan bin assignment (PLAZA 5.0)

Genes assigned to this bin (2):
- Duzib151G0067
- Duzib052G0276

MapMan bin: RNA processing > pre-mRNA splicing > spliceosome-associated non-snRNP MOS4-associated complex (MAC) > core components > component PRL1/MAC2
Identifier: 16.2.5.1.3
Parent bin: RNA processing > pre-mRNA splicing > spliceosome-associated non-snRNP MOS4-associated complex (MAC) > core components
